Menaquinone biosynthesis in Thiothrix nivea DSM 5205

Class: Quinol/quinone metabolism. Proteins placed by automatic annotation (unreviewed entries).

Sub-pathway: menaquinol from 1,4-dihydroxy-2-naphthoate
Step 2 of 2: demethylmenaquinone methyltransferase (EC 2.1.1.163); 2-methoxy-6-polyprenyl-1,4-benzoquinol methylase (EC 2.1.1.201). Genes: ubiE (Thini_1765, A0A656HFR6)
  a 2-demethylmenaquinol + S-adenosyl-L-methionine = a menaquinol + S-adenosyl-L-homocysteine + H(+) [RHEA:42640]
  a 2-methoxy-6-(all-trans-polyprenyl)benzene-1,4-diol + S-adenosyl-L-methionine = a 5-methoxy-2-methyl-3-(all-trans-polyprenyl)benzene-1,4-diol + S-adenosyl-L-homocysteine + H(+) [RHEA:28286]

Not placed at a step:
Other members. Genes: Thini_0757 (A0A656HAV7)
